A KEGG organism pathway
Organism: Caulobacter vibrioides NA1000 (Prokaryotes > Bacteria > Alphaproteobacteria > Caulobacter)
Projected from a reference pathway through KEGG orthologs, so not all of it need apply to this organism.

[Reactions]
  Palmitoyl-CoA => Hexadecanoic acid. Palmitoyl-CoA + H2O <=> CoA + Hexadecanoic acid (R01274, EC 3.1.2.2, 3.1.2.20, 3.1.2.-). Catalysed by acyl-CoA thioesterase I: CCNA_01836; acyl-CoA thioesterase II: CCNA_03764; acyl-CoA thioesterase: CCNA_00190.

This pathway is Biosynthesis of unsaturated fatty acids - Caulobacter vibrioides NA1000.
KEGG pathway ccs01040
Class: Metabolism > Lipid metabolism
